Basal transcription factors - Seriola lalandi dorsalis (Yellowtail amberjack)
KEGG pathway slal03022
Organism: Seriola lalandi dorsalis (Yellowtail amberjack) (Eukaryotes > Animals > Fishes > other Teleostei)
Derived from the reference map by orthology, which does not show that the pathway is active here.
Class: Genetic Information Processing > Transcription

Genes
cdk7 (111660264): cyclin-dependent kinase 7 [K02202; EC 2.7.11.22, 2.7.11.23]
111664306: TATA-box-binding protein-like [K03120]
tbpl1 (111665214): TATA box-binding protein-like protein 1 [K03120]
tbp (111668838): TATA-box-binding protein [K03120]
tbpl2 (111672857): TATA box-binding protein-like protein 2 isoform X1 [K03120]
gtf2a1l (111658997): transcription initiation factor TFIIA large subunit [K03122]
gtf2a1 (111672706): transcription initiation factor TFIIA large subunit [K03122]
gtf2a2 (111659422): transcription initiation factor TFIIA small subunit [K03123]
gtf2b (111661243): transcription initiation factor TFIIB [K03124]
taf1 (111653959): transcription initiation factor TFIID subunit 1-like isoform X1 [K03125; EC 2.3.1.48, 2.7.11.1]
taf12 (111651151): transcription initiation factor TFIID subunit 12 [K03126]
taf13 (111661883): transcription initiation factor TFIID subunit 13 [K03127]
taf2 (111664431): transcription initiation factor TFIID subunit 2 [K03128]
taf4 (111670993): transcription initiation factor TFIID subunit 4-like [K03129]
taf4 (111671544): transcription initiation factor TFIID subunit 4 [K03129]
111672326: transcription initiation factor TFIID subunit 4-like [K03129]
111648496: transcription initiation factor TFIID subunit 5 [K03130]
taf5l (111659463): transcription initiation factor TFIID subunit 5 [K03130]
taf5 (111666729): transcription initiation factor TFIID subunit 5 [K03130]
taf6 (111666269): transcription initiation factor TFIID subunit 6 [K03131]
taf6l (111667920): transcription initiation factor TFIID subunit 6 [K03131]
taf7 (111666324): transcription initiation factor TFIID subunit 7 [K03132]
taf10 (111670609): transcription initiation factor TFIID subunit 10 [K03134]
taf11 (111655009): transcription initiation factor TFIID subunit 11 [K03135]
gtf2e1 (111668733): transcription initiation factor TFIIE subunit alpha [K03136]
gtf2e2 (111664521): transcription initiation factor TFIIE subunit beta [K03137]
gtf2f1 (111646719): transcription initiation factor TFIIF subunit alpha [K03138]
111652387: transcription initiation factor TFIIF subunit beta [K03139; EC 5.6.2.-]
gtf2f2a (111652564): transcription initiation factor TFIIF subunit beta [K03139; EC 5.6.2.-]
gtf2h1 (111666897): transcription initiation factor TFIIH subunit 1 [K03141]
gtf2h2 (111647896): transcription initiation factor TFIIH subunit 2 [K03142]
gtf2h3 (111658225): transcription initiation factor TFIIH subunit 3 [K03143]
gtf2h4 (111645586): transcription initiation factor TFIIH subunit 4 [K03144]
ccnh (111651558): cyclin-H [K06634]
mnat1 (111648864): CDK-activating kinase assembly factor MAT1 [K10842]
ercc3 (111652567): TFIIH basal transcription factor complex helicase XPB subunit [K10843; EC 5.6.2.4]
ercc2 (111665661): TFIIH basal transcription factor complex helicase XPD subunit [K10844; EC 5.6.2.3]
gtf2h5 (111658332): TFIIH basal transcription factor complex TTD-A subunit [K10845]
taf9 (111651833): transcription initiation factor TFIID subunit 9 [K14535]
111656197: transcription initiation factor TFIID subunit 9 [K14535]
taf8 (111644153): transcription initiation factor TFIID subunit 8 [K14649]
taf3 (111670866): transcription initiation factor TFIID subunit 3 [K14650]
